# Lysine degradation - Corallococcus coralloides
KEGG pathway ccx00310
Organism: Corallococcus coralloides (Prokaryotes > Bacteria > Myxococcota > Corallococcus)
Derived from the reference map by orthology, which does not show that the pathway is active here.
Class: Metabolism > Amino acid metabolism

[Reactions]
* 5-Oxopentanoate <=> Glutarate. 5-Oxopentanoate + NAD+ + H2O <=> Glutarate + NADH + H+ (R02401, EC 1.2.1.20). Catalysed by succinate-semialdehyde dehydrogenase / glutarate-semialdehyde dehydrogenase: gabD1 (COCOR_00520).
* Glutaryl-CoA => Crotonoyl-CoA. Glutaryl-CoA + Electron-transferring flavoprotein <=> Crotonoyl-CoA + Reduced electron-transferring flavoprotein + CO2 (R02488, EC 1.3.8.6). Catalysed by glutaryl-CoA dehydrogenase: bcd (COCOR_01318).
* Crotonoyl-CoA => (S)-3-Hydroxybutanoyl-CoA. (S)-3-Hydroxybutanoyl-CoA <=> Crotonoyl-CoA + H2O (R03026, EC 4.2.1.17). Catalysed by 3-hydroxyacyl-CoA dehydrogenase / enoyl-CoA hydratase / 3-hydroxybutyryl-CoA epimerase: fadJ1 (COCOR_02168), fadJ (COCOR_02198).
* (S)-3-Hydroxybutanoyl-CoA <=> Acetoacetyl-CoA. (S)-3-Hydroxybutanoyl-CoA + NAD+ <=> Acetoacetyl-CoA + NADH + H+ (R01975, EC 1.1.1.35). Catalysed by 3-hydroxyacyl-CoA dehydrogenase / enoyl-CoA hydratase / 3-hydroxybutyryl-CoA epimerase: fadJ1, fadJ.
* Acetoacetyl-CoA => Acetyl-CoA. 2 Acetyl-CoA <=> CoA + Acetoacetyl-CoA (R00238, EC 2.3.1.9). Catalysed by acetyl-CoA C-acetyltransferase: fadA (COCOR_01714), fadA1 (COCOR_02169), pcaF (COCOR_04192), COCOR_06717.
* L-Lysine <=> D-Lysine (R00460, EC 5.1.1.10). Catalysed by amino-acid racemase: ygeA (COCOR_03243).
* [Dihydrolipoyllysine-residue succinyltransferase] S-glutaryldihydrolipoyllysine => Glutaryl-CoA. Glutaryl-CoA + Enzyme N6-(dihydrolipoyl)lysine <=> CoA + [Dihydrolipoyllysine-residue succinyltransferase] S-glutaryldihydrolipoyllysine (R02571, EC 2.3.1.61). Catalysed by 2-oxoglutarate dehydrogenase E2 component (dihydrolipoamide succinyltransferase): sucB (COCOR_06570).
* Enzyme N6-(dihydrolipoyl)lysine => Enzyme N6-(lipoyl)lysine. Enzyme N6-(dihydrolipoyl)lysine + NAD+ <=> Enzyme N6-(lipoyl)lysine + NADH + H+ (R07618, EC 1.8.1.4). Catalysed by dihydrolipoyl dehydrogenase: lpdA (COCOR_03717).
* L-Lysine <=> (3S)-3,6-Diaminohexanoate (R00461, EC 5.4.3.2). Catalysed by lysine 2,3-aminomutase: kamA1 (COCOR_02697), kamA (COCOR_02698).
* (3S)-3,6-Diaminohexanoate <=> (3S,5S)-3,5-Diaminohexanoate (R03275, EC 5.4.3.3). Catalysed by beta-lysine 5,6-aminomutase alpha subunit: kamD (COCOR_03525); beta-lysine 5,6-aminomutase beta subunit: kamE (COCOR_03527).
* (3S,5S)-3,5-Diaminohexanoate <=> (S)-5-Amino-3-oxohexanoic acid. (3S,5S)-3,5-Diaminohexanoate + H2O + NAD+ <=> (S)-5-Amino-3-oxohexanoic acid + Ammonia + NADH + H+ (R03349, EC 1.4.1.11). Catalysed by L-erythro-3,5-diaminohexanoate dehydrogenase: COCOR_03521.
* (S)-5-Amino-3-oxohexanoic acid => Acetoacetate + L-3-Aminobutyryl-CoA. (S)-5-Amino-3-oxohexanoic acid + Acetyl-CoA <=> L-3-Aminobutyryl-CoA + Acetoacetate (R10564, EC 2.3.1.247). Catalysed by 3-keto-5-aminohexanoate cleavage enzyme: COCOR_03529.
* L-3-Aminobutyryl-CoA => Crotonoyl-CoA. L-3-Aminobutyryl-CoA <=> Crotonoyl-CoA + Ammonia (R03030, EC 4.3.1.14). Catalysed by 3-aminobutyryl-CoA ammonia-lyase: COCOR_03528.
* D-Lysine <=> (2R,5S)-2,5-Diaminohexanoate (R02852, EC 5.4.3.3). Catalysed by beta-lysine 5,6-aminomutase alpha subunit: kamD; beta-lysine 5,6-aminomutase beta subunit: kamE.
* 4-Trimethylammoniobutanal => 4-Trimethylammoniobutanoate. 4-Trimethylammoniobutanal + NAD+ + H2O <=> 4-Trimethylammoniobutanoate + NADH + H+ (R03283, EC 1.2.1.3). Catalysed by aldehyde dehydrogenase (NAD+): alkH (COCOR_00535), alkH1 (COCOR_00536), ywdH (COCOR_02167), dhaS (COCOR_06121).
